Organism: Erwinia psidii. Proteins placed by automatic annotation (unreviewed entries).

Sub-pathway: dUMP from dCTP (dUTP route)
Step 1 of 2: dCTP deaminase (EC 3.5.4.13). Genes: dcd (EB241_00320, A0A3N6SLR4)
  dCTP + H2O + H(+) = dUTP + NH4(+) [RHEA:22680]
Step 2 of 2: dUTP diphosphatase (EC 3.6.1.23). Genes: dut (EB241_16225, A0A3N6SEZ2)
  dUTP + H2O = dUMP + diphosphate + H(+) [RHEA:10248]

Pathway: dUMP biosynthesis (pyrimidine metabolism) in Erwinia psidii.
